Organism: Mangrovivirga cuniculi. Proteins placed by automatic annotation (unreviewed entries).

Other members. Genes: DCC35_00860 (A0A4D7JCH9)

Pathway: UDP-alpha-D-xylose biosynthesis (nucleotide-sugar biosynthesis) in Mangrovivirga cuniculi.
